ADP-L-glycero-beta-D-manno-heptose biosynthesis in Pandoraea terrae

Class: Nucleotide-sugar biosynthesis. Proteins placed by automatic annotation (unreviewed entries).

Sub-pathway: ADP-L-glycero-beta-D-manno-heptose from D-glycero-beta-D-manno-heptose 7-phosphate
Step 4 of 4: ADP-glyceromanno-heptose 6-epimerase (EC 5.1.3.20). Genes: hldD (PTE30175_00188, A0A5E4RI87)
  ADP-D-glycero-beta-D-manno-heptose = ADP-L-glycero-beta-D-manno-heptose [RHEA:17577]
